# Ribosome - Nitratiruptor sp. SB155-2
KEGG pathway nis03010
Organism: Nitratiruptor sp. SB155-2 (Prokaryotes > Bacteria > Campylobacterota > Nitratiruptor)
Genes are placed on KEGG's reference pathway by orthology. The organism may not use every step.
Class: Genetic Information Processing > Translation

Genes:
- rrnA_16S (NIS_r01): 16S ribosomal RNA [K01977]
- rrnB_16S (NIS_r04): 16S ribosomal RNA [K01977]
- rrnC_16S (NIS_r09): 16S ribosomal RNA [K01977]
- rrnA_23S (NIS_r02): 23S ribosomal RNA [K01980]
- rrnB_23S (NIS_r05): 23S ribosomal RNA [K01980]
- rrnC_23S (NIS_r08): 23S ribosomal RNA [K01980]
- rrnA_5S (NIS_r03): 5S ribosomal RNA [K01985]
- rrnB_5S (NIS_r06): 5S ribosomal RNA [K01985]
- rrnC_5S (NIS_r07): 5S ribosomal RNA [K01985]
- rplA (NIS_0265): large subunit ribosomal protein L1 [K02863]
- rplJ (NIS_0266): large subunit ribosomal protein L10 [K02864]
- rplK (NIS_0264): large subunit ribosomal protein L11 [K02867]
- rplM (NIS_1610): large subunit ribosomal protein L13 [K02871]
- rplN (NIS_0233): large subunit ribosomal protein L14 [K02874]
- rplO (NIS_0241): large subunit ribosomal protein L15 [K02876]
- rplP (NIS_0230): large subunit ribosomal protein L16 [K02878]
- rplQ (NIS_0250): large subunit ribosomal protein L17 [K02879]
- rplR (NIS_0239): large subunit ribosomal protein L18 [K02881]
- rplS (NIS_1500): large subunit ribosomal protein L19 [K02884]
- rplB (NIS_0226): large subunit ribosomal protein L2 [K02886]
- rplT (NIS_0111): large subunit ribosomal protein L20 [K02887]
- rplU (NIS_1234): large subunit ribosomal protein L21 [K02888]
- rplV (NIS_0228): large subunit ribosomal protein L22 [K02890]
- rplW (NIS_0225): large subunit ribosomal protein L23 [K02892]
- rplX (NIS_0234): large subunit ribosomal protein L24 [K02895]
- rplY (NIS_0384): large subunit ribosomal protein L25 [K02897]
- rpmA (NIS_1233): large subunit ribosomal protein L27 [K02899]
- rpmB (NIS_0319): large subunit ribosomal protein L28 [K02902]
- rpmC (NIS_0231): large subunit ribosomal protein L29 [K02904]
- rplC (NIS_0223): large subunit ribosomal protein L3 [K02906]
- rpmE (NIS_1559): large subunit ribosomal protein L31 [K02909]
- rpmF (NIS_0397): large subunit ribosomal protein L32 [K02911]
- rpmG (NIS_0261): large subunit ribosomal protein L33 [K02913]
- rpmH (NIS_0878): large subunit ribosomal protein L34 [K02914]
- rpmI (NIS_0110): large subunit ribosomal protein L35 [K02916]
- rpmJ (NIS_0245): large subunit ribosomal protein L36 [K02919]
- rplD (NIS_0224): large subunit ribosomal protein L4 [K02926]
- rplE (NIS_0235): large subunit ribosomal protein L5 [K02931]
- rplF (NIS_0238): large subunit ribosomal protein L6 [K02933]
- rplL (NIS_0267): large subunit ribosomal protein L7/L12 [K02935]
- rplI (NIS_0999): large subunit ribosomal protein L9 [K02939]
- rpsA (NIS_0663): small subunit ribosomal protein S1 [K02945]
- rpsJ (NIS_0222): small subunit ribosomal protein S10 [K02946]
- rpsK (NIS_0247): small subunit ribosomal protein S11 [K02948]
- rpsL (NIS_0270): small subunit ribosomal protein S12 [K02950]
- rpsM (NIS_0246): small subunit ribosomal protein S13 [K02952]
- rpsN (NIS_0236): small subunit ribosomal protein S14 [K02954]
- rpsO (NIS_1124): small subunit ribosomal protein S15 [K02956]
- rpsP (NIS_1504): small subunit ribosomal protein S16 [K02959]
- rpsQ (NIS_0232): small subunit ribosomal protein S17 [K02961]
- rpsR (NIS_1166): small subunit ribosomal protein S18 [K02963]
- rpsS (NIS_0227): small subunit ribosomal protein S19 [K02965]
- rpsB (NIS_1537): small subunit ribosomal protein S2 [K02967]
- rpsT (NIS_0105): small subunit ribosomal protein S20 [K02968]
- rpsU (NIS_0138): small subunit ribosomal protein S21 [K02970]
- rpsC (NIS_0229): small subunit ribosomal protein S3 [K02982]
- rpsD (NIS_0248): small subunit ribosomal protein S4 [K02986]
- rpsE (NIS_0240): small subunit ribosomal protein S5 [K02988]
- rpsF (NIS_1164): small subunit ribosomal protein S6 [K02990]
- rpsG (NIS_0271): small subunit ribosomal protein S7 [K02992]
- rpsH (NIS_0237): small subunit ribosomal protein S8 [K02994]
- rpsI (NIS_1609): small subunit ribosomal protein S9 [K02996]
